A KEGG organism pathway
Organism: Chthonomonas calidirosea (Prokaryotes > Bacteria > Armatimonadota > Chthonomonas)
Projected from a reference pathway through KEGG orthologs, so not all of it need apply to this organism.

## Reactions
* 2,5-Dichloro-carboxymethylenebut-2-en-4-olide => 2,5-Dichloro-4-oxohex-2-enedioate. 2,5-Dichloro-carboxymethylenebut-2-en-4-olide + H2O <=> 2,5-Dichloro-4-oxohex-2-enedioate (R06835, EC 3.1.1.45). Catalysed by carboxymethylenebutenolidase: CCALI_01686.
* cis-2-Chloro-4-carboxymethylenebut-2-en-1,4-olide => 2-Chloromaleylacetate. cis-2-Chloro-4-carboxymethylenebut-2-en-1,4-olide + H2O <=> 2-Chloromaleylacetate (R05511, EC 3.1.1.45). Catalysed by carboxymethylenebutenolidase: CCALI_01686.
* trans-4-Carboxymethylenebut-2-en-4-olide => 2-Maleylacetate. trans-4-Carboxymethylenebut-2-en-4-olide + H2O <=> 2-Maleylacetate (R06838, EC 3.1.1.45). Catalysed by carboxymethylenebutenolidase: CCALI_01686.
* cis-4-Carboxymethylenebut-2-en-4-olide => 2-Maleylacetate. cis-4-Carboxymethylenebut-2-en-4-olide + H2O <=> 2-Maleylacetate (R03893, EC 3.1.1.45). Catalysed by carboxymethylenebutenolidase: CCALI_01686.
* Protoanemonin => cis-Acetylacrylate. Protoanemonin + H2O <=> cis-Acetylacrylate (R05510, EC 3.1.1.45). Catalysed by carboxymethylenebutenolidase: CCALI_01686.
* 2,3,5-Trichlorodienelactone => 2,3,5-Trichloromaleylacetate. 2,3,5-Trichlorodienelactone + H2O <=> 2,3,5-Trichloromaleylacetate (R09136, EC 3.1.1.45). Catalysed by carboxymethylenebutenolidase: CCALI_01686.

The pathway described above: Chlorocyclohexane and chlorobenzene degradation - Chthonomonas calidirosea
KEGG pathway ccz00361
Class: Metabolism > Xenobiotics biodegradation and metabolism
